Polypeptide chain elongation in Microbacterium rhizomatis

Class: Protein biosynthesis. Proteins placed by automatic annotation (unreviewed entries).

Other members. Genes: efp (F6B43_02500, A0A5J5J2V7)
